One subsystem of EMBL GEMs Nioella nitratireducens SSW136, a genome-scale metabolic model of Nioella nitratireducens SSW136: 3 reactions and 2 genes.
The model file names no subsystems; reactions are grouped by the subsystem or pathway that their identifiers have in BiGG, VMH, KEGG or MetaCyc, so a group may be only a fragment of its pathway.

- O2 + Catechol → 2-Hydroxymuconate semialdehyde in the cytosol. Catechol 2 3 dioxygenase (EC 1.13.11.2), encoded by WP_071672681.1.
- H2O + 2-Hydroxymuconate semialdehyde → Formate + 2 H+ + 2-Oxopent-4-enoate in the cytosol. 2 hydroxymuconic semi aldehyde (EC 3.7.1.9), encoded by WP_071674344.1.
- H+ + Nicotinamide adenine dinucleotide - reduced + O2 + Toluene → H2O + Nicotinamide adenine dinucleotide + Benzyl alcohol in the cytosol. Toluene monooxygenase  pWW0 (EC 1.14.13, 1.14.13.), no gene assigned.

Genes: WP_071672681.1, WP_071674344.1

Subsystem: Aromatic Compounds Degradation, Toluene Pathway